TRNA-queuosine biosynthesis in Caenimonas koreensis DSM 17982

Class: tRNA modification. Proteins placed by automatic annotation (unreviewed entries).

Member: preQ1 synthase (EC 1.7.1.13). Genes: queF (GHT07_10275, A0A844B366)
  7-aminomethyl-7-carbaguanine + 2 NADP(+) = 7-cyano-7-carbaguanine + 2 NADPH + 3 H(+) [RHEA:13409]
Member: tRNA-guanosine(34) preQ1 transglycosylase (EC 2.4.2.29). Genes: tgt (GHT07_15760, A0A844BB06)
  7-aminomethyl-7-carbaguanine + guanosine(34) in tRNA = 7-aminomethyl-7-carbaguanosine(34) in tRNA + guanine [RHEA:24104]
Member: S-adenosylmethionine:tRNA ribosyltransferase-isomerase (EC 2.4.99.17). Genes: queA (GHT07_15765, A0A844BBC1)
  7-aminomethyl-7-carbaguanosine(34) in tRNA + S-adenosyl-L-methionine = epoxyqueuosine(34) in tRNA + adenine + L-methionine + 2 H(+) [RHEA:32155]
Member: epoxyqueuosine reductase (EC 1.17.99.6). Genes: queG (GHT07_16970, A0A844BEU1)
  epoxyqueuosine(34) in tRNA + AH2 = queuosine(34) in tRNA + A + H2O [RHEA:32159]
